Teichoic acid biosynthesis - Congregicoccus parvus
KEGG pathway oba00552
Organism: Congregicoccus parvus (Prokaryotes > Bacteria > Verrucomicrobiota > Congregicoccus)
Projected from a reference pathway through KEGG orthologs, so not all of it need apply to this organism.
Only part of this genome's gene assignments is listed here.
Class: Metabolism > Glycan biosynthesis and metabolism

Reactions
  di-trans,poly-cis-Undecaprenyl diphosphate => di-trans,poly-cis-Undecaprenyl phosphate. di-trans,poly-cis-Undecaprenyl diphosphate + H2O <=> di-trans,poly-cis-Undecaprenyl phosphate + Orthophosphate (R05627, EC 3.6.1.27). Catalysed by undecaprenyl-diphosphatase: ASA1KI_26180.
